# Tyrosine metabolism - Mesorhizobium maamorense
KEGG pathway meor00350
Organism: Mesorhizobium maamorense (Prokaryotes > Bacteria > Alphaproteobacteria > Mesorhizobium)
Projected from a reference pathway through KEGG orthologs, so not all of it need apply to this organism.
Only part of this genome's gene assignments is listed here.
Class: Metabolism > Amino acid metabolism

Reactions:
L-Tyrosine <=> 3-(4-Hydroxyphenyl)pyruvate. L-Tyrosine + 2-Oxoglutarate <=> 3-(4-Hydroxyphenyl)pyruvate + L-Glutamate (R00734, EC 2.6.1.1). Catalysed by aspartate aminotransferase: ACIU1A_20930.
Homogentisate => 4-Maleylacetoacetate. Homogentisate + Oxygen <=> 4-Maleylacetoacetate (R02519, EC 1.13.11.5). Catalysed by homogentisate 1,2-dioxygenase: hmgA (ACIU1A_08290).
4-Maleylacetoacetate <=> 4-Fumarylacetoacetate (R03181, EC 5.2.1.2). Catalysed by maleylacetoacetate isomerase: maiA (ACIU1A_13140).
2,4-Dihydroxyhept-2-enedioate => Succinate semialdehyde. Succinate semialdehyde + Pyruvate <=> 2,4-Dihydroxyhept-2-enedioate (R01647, EC 4.1.2.52). Catalysed by 4-hydroxy-2-oxoheptanedioate aldolase: ACIU1A_09730.
Succinate semialdehyde => Succinate. Succinate semialdehyde + NAD+ + H2O <=> Succinate + NADH + H+ (R00713, EC 1.2.1.16). Catalysed by succinate-semialdehyde dehydrogenase / glutarate-semialdehyde dehydrogenase: ACIU1A_16965.
Succinate semialdehyde => Succinate. Succinate semialdehyde + NADP+ + H2O <=> Succinate + NADPH + H+ (R00714, EC 1.2.1.16, 1.2.1.79). Catalysed by succinate-semialdehyde dehydrogenase / glutarate-semialdehyde dehydrogenase: ACIU1A_16965.
